Organism: Monilinia laxa. Proteins placed by automatic annotation (unreviewed entries).

Other members. Genes: EYC80_001749 (A0A5N6K5Y2)

Pathway: biotin biosynthesis (cofactor biosynthesis) in Monilinia laxa.
